Organism: Pseudoclavibacter caeni. Proteins placed by automatic annotation (unreviewed entries).

Sub-pathway: L-glutamate 5-semialdehyde from L-glutamate
Step 1 of 2: glutamate 5-kinase (EC 2.7.2.11). Genes: proB (F8O02_04255, A0A7C8BN55)
  L-glutamate + ATP = L-glutamyl 5-phosphate + ADP [RHEA:14877]
Step 2 of 2: glutamate-5-semialdehyde dehydrogenase (EC 1.2.1.41). Genes: proA (F8O02_04240, A0A7C8FX49)
  L-glutamate 5-semialdehyde + phosphate + NADP(+) = L-glutamyl 5-phosphate + NADPH + H(+) [RHEA:19541]

Sub-pathway: L-proline from L-glutamate 5-semialdehyde
Step 1 of 1: pyrroline-5-carboxylate reductase (EC 1.5.1.2). Genes: proC (F8O02_00855, A0A7C8FVD0)
  L-proline + NADP(+) = (S)-1-pyrroline-5-carboxylate + NADPH + 2 H(+) [RHEA:14109]
  L-proline + NAD(+) = (S)-1-pyrroline-5-carboxylate + NADH + 2 H(+) [RHEA:14105]

Pathway: L-proline biosynthesis (amino-acid biosynthesis) in Pseudoclavibacter caeni.
